Protoporphyrin-IX biosynthesis in Streptomyces olivoverticillatus

Class: Porphyrin-containing compound metabolism. Proteins placed by automatic annotation (unreviewed entries).

Sub-pathway: 5-aminolevulinate from L-glutamyl-tRNA(Glu)
Step 1 of 2: glutamyl-tRNA reductase (EC 1.2.1.70). Genes: hemA (FHS39_003475, A0A7W7LQG5)
  (S)-4-amino-5-oxopentanoate + tRNA(Glu) + NADP(+) = L-glutamyl-tRNA(Glu) + NADPH + H(+) [RHEA:12344]
Step 2 of 2: glutamate-1-semialdehyde 2,1-aminomutase (EC 5.4.3.8). Genes: hemL (FHS39_003493, A0A7W7LQ82)
  (S)-4-amino-5-oxopentanoate = 5-aminolevulinate [RHEA:14265]

Sub-pathway: coproporphyrinogen-III from 5-aminolevulinate
Step 1 of 4: porphobilinogen synthase (EC 4.2.1.24). Genes: FHS39_003478 (A0A7W7LQ72)
  2 5-aminolevulinate = porphobilinogen + 2 H2O + H(+) [RHEA:24064]
Step 4 of 4: uroporphyrinogen decarboxylase (EC 4.1.1.37). Genes: hemE (FHS39_004709, A0A7W7LSG9)
  uroporphyrinogen III + 4 H(+) = coproporphyrinogen III + 4 CO2 [RHEA:19865]
